Organism: Mus musculus (translated from human by orthology)
Evidence: text mining, prediction, high-throughput screens or automatic expansion of pathway diagrams; not curated as such by hand

Text-mined or predicted regulation:
1. Gata2 (Endothelial transcription factor GATA-2) regulates transcription of [this gene product] [PAZAR, DoRothEA confidence D; PMID 21808000]
2. Smad1 (SMAD family member 1) induces transcription of [this gene product] [GEREDB; PMID 11477103]
3. Smad5 (SMAD family member 5) induces transcription of [this gene product] [GEREDB; PMID 11477103]
4. Sp7 (Transcription factor Sp7) induces transcription of [this gene product] [ExTRI; PMID 22396760]
5. Transcription factors without a cited paper, each regulates transcription of [this gene product]: Cebpa, Fos, Foxp1, Hnf4a, Stat1, Tfap2c [PAZAR, DoRothEA confidence D]; Ctcf [ENCODE-distal, HOCOMOCO, PAZAR, DoRothEA confidence C]; Egr1 [HOCOMOCO, PAZAR, DoRothEA confidence C]; Ep300, Rad21, Sp1 [ENCODE-distal]; Lef1, Mef2c, Prdm14, Zfp273, Zfp457, Zfp58, Zfp595, Zfp708, Zfp738, Zfp85, Znf263, Znf728 [ReMap, DoRothEA confidence D]

Target: Alpl
Identifier: P09242
Protein name: Alkaline phosphatase, tissue-nonspecific isozyme